A KEGG organism pathway
Organism: Antechinus flavipes (yellow-footed antechinus) (Eukaryotes > Animals > Mammals > other Metatheria)
Derived from the reference map by orthology, which does not show that the pathway is active here.

Interactions and regulation (reference wiring, genes placed by orthology)
- Key: -> activation, -| inhibition, => induced expression, =| repressed expression, --- binding, -+- dissociation, ..> indirect effect, -/- lost interaction, ... state change.
- ITPR1/ITPR3 is linked to NOS1 and CALM2 group (CALM2, CALM1, CALML4, CALML6, CALM3, 127564795 [CALM]) via Calcium cation
- CALM2 group -> CAMK2D group (CAMK2D, CAMK2B, CAMK2A, CAMK2G)
- CAMK2D group -> NOS1 (phosphorylation)
- CAMK2D group -> MAPK1/MAPK3 (indirect effect)
- NOS1 is linked to MAPK1/MAPK3 and RASD1 via Nitric oxide
- NOS1 --- NOS1AP
- NOS1AP --- RASD1
- RASD1 -> GNAI1 group (GNAI1, GNAI2, GNAI3, GNAO1, GNB1, GNB2, GNB3, GNB4, GNB5, GNG3, GNG4, GNG5, GNG7, GNG8, GNG10, GNG14, GNG12, GNG13, GNGT1, GNGT2, 127549287 [GNG11])
- GNAI1 group -> MAPK1/MAPK3 (indirect effect)
- MAPK1/MAPK3 -> RPS6KA5 (phosphorylation)
- RPS6KA5 -> CREB1 (phosphorylation)
- CREB1 => PER1/PER2/PER3; FOS
- RYR1/RYR2/RYR3 is linked to NOS1 and CALM2 group via Calcium cation
- L-Glutamate is linked to GRIA1 group (GRIA1, GRIA2, GRIA3, GRIA4) and GRIN1 group (GRIN1, GRIN2A, GRIN2C, GRIN2D, 127538667 [GRIN2B]) (relation type not given)
- GRIN1 group is linked to NOS1 and CALM2 group via Calcium cation
- GRIN1 group -> CACNA1G/CACNA1H/CACNA1I (indirect effect)
- CACNA1G/CACNA1H/CACNA1I is linked to NOS1 and CALM2 group via Calcium cation
- GRIA1 group -> GRIN1 group (indirect effect)
- GRIN1 group -> CACNA1C/CACNA1D (indirect effect)
- CACNA1C/CACNA1D is linked to CALM2 group and NOS1 via Calcium cation
- NOS1 is linked to GUCY1B1 via Nitric oxide
- GUCY1B1 is linked to PRKG1/PRKG2 via 3',5'-Cyclic GMP
- PRKG1/PRKG2 -> CREB1 (indirect effect)
- ADCYAP1 -> ADCYAP1R1
- ADCYAP1R1 -> GNAS group (GNAS, GNB1, GNB2, GNB3, GNB4, GNB5, GNG3, GNG4, GNG5, GNG7, GNG8, GNG10, GNG14, GNG12, GNG13, GNGT1, GNGT2, 127549287 [GNG11])
- GNAS group -> ADCY1 group (ADCY1, ADCY2, ADCY3, ADCY4, ADCY5, ADCY6, ADCY7, ADCY8, ADCY9, ADCY10)
- ADCY1 group is linked to PRKACA group (PRKACA, PRKACB, 127543087 [PKA], 127548938 [PKA]) via 3',5'-Cyclic AMP
- PRKACA group -> CREB1 (phosphorylation)
- PRKACA group -> RPS6KA5 (indirect effect)
- ADCYAP1R1 -> GNAS
- GNAS -> ADCY1 group
- GNAS -+- GNB1 group (GNB1, GNB2, GNB3, GNB4, GNB5, GNG3, GNG4, GNG5, GNG7, GNG8, GNG10, GNG14, GNG12, GNG13, GNGT1, GNGT2, 127549287 [GNG11])
- GNB1 group -> MAPK1/MAPK3 (indirect effect)
- RASD1 -| GNB1 group; PRKACA group (indirect effect)
- Melatonin is linked to MTNR1B (relation type not given)
- MTNR1B -> GNAI2 group (GNAI1, GNAI2, GNAI3, GNB1, GNB2, GNB3, GNB4, GNB5, GNG3, GNG4, GNG5, GNG7, GNG8, GNG10, GNG14, GNG12, GNG13, GNGT1, GNGT2, 127549287 [GNG11]); GNB2 group (GNB1, GNB2, GNB3, GNB4, GNB5, GNG3, GNG4, GNG5, GNG7, GNG8, GNG10, GNG14, GNG12, GNG13, GNGT1, GNGT2, 127541331 [GNAQ], 127549287 [GNG11])
- GNAI2 group -| ADCY1 group
- GNB2 group -> PLCB3 group (PLCB3, PLCB4, PLCB1, PLCB2)
- PLCB3 group is linked to PRKCA/PRKCB/PRKCG via Diacylglycerol
- GNAI2 group -> KCNJ3 group (KCNJ3, KCNJ6, KCNJ9, KCNJ5)

Genes
- CALM2 (127548058): calmodulin-2 [K02183]
- CALM1 (127549410): calmodulin-1 [K02183]
- CALML4 (127551228): calmodulin-like protein 4 isoform X1 [K02183]
- CALML6 (127555994): calmodulin-like protein 6 [K02183]
- CALM3 (127556283): calmodulin-3 [K02183]
- 127564795: calmodulin-A-like [K02183]
- PER2 (127563159): period circadian protein homolog 2 isoform X1 [K02633]
- PRKCA (127560569): protein kinase C alpha type [K02677; EC 2.7.11.13]
- MTNR1B (127557339): melatonin receptor type 1B [K04286]
- 127543087: cAMP-dependent protein kinase catalytic subunit alpha [K04345; EC 2.7.11.11]
- PRKACA (127544835): cAMP-dependent protein kinase catalytic subunit alpha [K04345; EC 2.7.11.11]
- 127548938: cAMP-dependent protein kinase catalytic subunit alpha-like [K04345; EC 2.7.11.11]
- PRKACB (127563015): cAMP-dependent protein kinase catalytic subunit beta isoform X1 [K04345; EC 2.7.11.11]
- GNG14 (127544789): guanine nucleotide-binding protein G(I)/G(S)/G(O) subunit gamma-12 [K04347]
- GNG12 (127563175): guanine nucleotide-binding protein G(I)/G(S)/G(O) subunit gamma-12 [K04347]
- MAPK1 (127545795): mitogen-activated protein kinase 1 isoform X1 [K04371; EC 2.7.11.24]
- MAPK3 (127556083): mitogen-activated protein kinase 3 [K04371; EC 2.7.11.24]
- FOS (127549484): protein c-Fos [K04379]
- RPS6KA5 (127549408): ribosomal protein S6 kinase alpha-5 [K04445; EC 2.7.11.1]
- CAMK2D (127540938): calcium/calmodulin-dependent protein kinase type II subunit delta isoform X1 [K04515; EC 2.7.11.17]
- CAMK2B (127548830): calcium/calmodulin-dependent protein kinase type II subunit beta isoform X1 [K04515; EC 2.7.11.17]
- CAMK2A (127550086): calcium/calmodulin-dependent protein kinase type II subunit alpha isoform X1 [K04515; EC 2.7.11.17]
- CAMK2G (127551909): calcium/calmodulin-dependent protein kinase type II subunit gamma isoform X1 [K04515; EC 2.7.11.17]
- GNAO1 (127550729): guanine nucleotide-binding protein G(o) subunit alpha [K04534]
- GNB1 (127555995): guanine nucleotide-binding protein G(I)/G(S)/G(T) subunit beta-1 [K04536]
- GNB2 (127560972): guanine nucleotide-binding protein G(I)/G(S)/G(T) subunit beta-2 [K04537]
- GNB4 (127552896): guanine nucleotide-binding protein subunit beta-4 [K04538]
- GNB5 (127551163): guanine nucleotide-binding protein subunit beta-5 [K04539]
- GNG3 (127539955): guanine nucleotide-binding protein G(I)/G(S)/G(O) subunit gamma-3 [K04540]
- GNG4 (127559635): guanine nucleotide-binding protein G(I)/G(S)/G(O) subunit gamma-4 [K04541]
- GNG5 (127563022): guanine nucleotide-binding protein G(I)/G(S)/G(O) subunit gamma-5 [K04542]
- GNG7 (127545135): guanine nucleotide-binding protein G(I)/G(S)/G(O) subunit gamma-7 [K04543]
- GNG8 (127556271): guanine nucleotide-binding protein G(I)/G(S)/G(O) subunit gamma-8 [K04544]
- GNG10 (127537835): guanine nucleotide-binding protein G(I)/G(S)/G(O) subunit gamma-10 [K04545]
- 127549287: guanine nucleotide-binding protein G(I)/G(S)/G(O) subunit gamma-11 [K04546]
- GNG13 (127543277): guanine nucleotide-binding protein G(I)/G(S)/G(O) subunit gamma-13 [K04547]
- GNGT1 (127546557): guanine nucleotide-binding protein G(T) subunit gamma-T1 [K04548]
- GNGT2 (127560296): guanine nucleotide-binding protein G(I)/G(S)/G(O) subunit gamma-T2 [K04549]
- ADCYAP1R1 (127549536): pituitary adenylate cyclase-activating polypeptide type I receptor [K04587]
- GNAI1 (127538251): guanine nucleotide-binding protein G(i) subunit alpha [K04630]
- GNAI2 (127554531): guanine nucleotide-binding protein G(i) subunit alpha [K04630]
- GNAI3 (127559382): guanine nucleotide-binding protein G(i) subunit alpha [K04630]
- GNAS (127548965): guanine nucleotide-binding protein G(s) subunit alpha [K04632]
- 127541331: guanine nucleotide-binding protein G(q) subunit alpha [K04634]
- CACNA1C (127564847): voltage-dependent L-type calcium channel subunit alpha-1C [K04850]
- CACNA1D (127550201): voltage-dependent L-type calcium channel subunit alpha-1D [K04851]
- CACNA1G (127560056): voltage-dependent calcium channel T type alpha-1G [K04854]
- CACNA1H (127543365): voltage-dependent calcium channel T type alpha-1H [K04855]
- CACNA1I (127538773): voltage-dependent calcium channel T type alpha-1I [K04856]
- ITPR1 (127551451): inositol 1,4,5-trisphosphate receptor type 1 isoform X1 [K04958]
- ITPR3 (127561144): inositol 1,4,5-trisphosphate receptor type 3 isoform X1 [K04960]
- RYR1 (127556159): ryanodine receptor 1 [K04961]
- RYR2 (127561282): ryanodine receptor 2 [K04962]
- RYR3 (127546628): ryanodine receptor 3 [K04963]
- KCNJ3 (127554650): G protein-activated inward rectifier potassium channel 1 isoform X1 [K04997]
- KCNJ5 (127554813): G protein-activated inward rectifier potassium channel 4 isoform X1 [K04999]
- KCNJ6 (127553837): G protein-activated inward rectifier potassium channel 2 [K05000]
- KCNJ9 (127559708): G protein-activated inward rectifier potassium channel 3 [K05002]
- GRIA1 (127550117): glutamate receptor 1 [K05197]
- GRIA2 (127541782): glutamate receptor 2 [K05198]
- GRIA3 (127542801): glutamate receptor 3 [K05199]
- GRIA4 (127554941): glutamate receptor 4 [K05200]
- GRIN1 (127549073): glutamate receptor ionotropic, NMDA 1 [K05208]
- GRIN2A (127539347): glutamate receptor ionotropic, NMDA 2A [K05209]
- 127538667: glutamate receptor ionotropic, NMDA 2B [K05210]
- GRIN2C (127560499): glutamate receptor ionotropic, NMDA 2C [K05211]
- GRIN2D (127556524): glutamate receptor ionotropic, NMDA 2D [K05212]
- ADCYAP1 (127543978): pituitary adenylate cyclase-activating polypeptide [K05262]
- PLCB3 (127539641): 1-phosphatidylinositol 4,5-bisphosphate phosphodiesterase beta-3 isoform X1 [K05858; EC 3.1.4.11]
- PLCB4 (127548499): 1-phosphatidylinositol 4,5-bisphosphate phosphodiesterase beta-4 isoform X1 [K05858; EC 3.1.4.11]
- PLCB1 (127548500): 1-phosphatidylinositol 4,5-bisphosphate phosphodiesterase beta-1 isoform X1 [K05858; EC 3.1.4.11]
- PLCB2 (127549225): 1-phosphatidylinositol 4,5-bisphosphate phosphodiesterase beta-2 isoform X1 [K05858; EC 3.1.4.11]
- CREB1 (127553178): cyclic AMP-responsive element-binding protein 1 isoform X1 [K05870]
- PRKG1 (127552152): cGMP-dependent protein kinase 1 isoform X1 [K07376; EC 2.7.11.12]
- GNB3 (127539236): guanine nucleotide-binding protein G(I)/G(S)/G(T) subunit beta-3 [K07825]
- RASD1 (127562117): RAS, dexamethasone-induced Ras-related protein 1 [K07843]
- ADCY1 (127544134): adenylate cyclase 1 [K08041; EC 4.6.1.1]
- ADCY2 (127543614): adenylate cyclase 2 [K08042; EC 4.6.1.1]
- ADCY3 (127548786): adenylate cyclase 3 [K08043; EC 4.6.1.1]
- ADCY4 (127551100): adenylate cyclase 4 [K08044; EC 4.6.1.1]
- ADCY5 (127554148): adenylate cyclase 5 [K08045; EC 4.6.1.1]
- ADCY6 (127564773): adenylate cyclase 6 [K08046; EC 4.6.1.1]
- ADCY7 (127550695): adenylate cyclase 7 [K08047; EC 4.6.1.1]
- ADCY8 (127544457): adenylate cyclase 8 [K08048; EC 4.6.1.1]
- ADCY9 (127542142): adenylate cyclase 9 [K08049; EC 4.6.1.1]
- ADCY10 (127561645): adenylate cyclase 10 [K11265; EC 4.6.1.1]
- GUCY1B1 (127541757): guanylate cyclase soluble subunit beta-1 [K12319; EC 4.6.1.2]
- NOS1 (127545521): nitric-oxide synthase, brain [K13240; EC 1.14.13.39]
- NOS1AP (127562980): carboxyl-terminal PDZ ligand of neuronal nitric oxide synthase protein isoform X1 [K16513]
- PRKG2 (127540897): cGMP-dependent protein kinase 2 [K19477; EC 2.7.11.12]
- PRKCB (127541963): protein kinase C beta type isoform X1 [K19662; EC 2.7.11.13]
- PRKCG (127556522): protein kinase C gamma type [K19663; EC 2.7.11.13]
- PER1 (127560849): period circadian protein homolog 1 isoform X1 [K21944]
- PER3 (127555914): period circadian protein homolog 3 isoform X1 [K21945]

This pathway is Circadian entrainment - Antechinus flavipes (yellow-footed antechinus).
KEGG pathway afz04713
Class: Organismal Systems > Environmental adaptation

Circadian entrainment is a fundamental property by which the period of the internal biological clock is entrained by recurring exogenous signals, such that the organism's endocrine and behavioral rhythms are synchronized to environmental cues. In mammals, a master clock is located in the suprachiasmatic nuclei (SCN) of the hypothalamus and may synchronize circadian oscillators in peripheral tissues. Light signal is the dominant synchronizer for master SCN clock. Downstream from the retina, glutamate and PACAP are released and trigger the activation of signal transduction cascades, including CamKII and nNOS activity, cAMP- and cGMP-dependent protein kinases, and mitogen-activated protein kinase (MAPK). Of non-photic entrainment, important phase shifting capabilities have been found for melatonin, which inhibits light-induced phase shifts through inhibition of adenylate cyclase (AC). Multiple entrainment pathways converge into CREB regulation. In turn, phosphorylated CREB activates clock gene expression.
